Organism: Gossypium hirsutum
Source: MapMan bin assignment (PLAZA 5.0)

Regulatory factor (11):
Gohir.D12G193400, Gohir.A12G191300, Gohir.D07G053100, Gohir.A12G093425, Gohir.D05G383400, Gohir.A07G048900, Gohir.D01G076440, Gohir.D01G076480, Gohir.A04G006100, Gohir.A06G117600, Gohir.A08G128550

MapMan bin: Chromatin organisation > chromatin structure > structure modulation
Identifier: 12.1.4
Parent bin: Chromatin organisation > chromatin structure
Child terms with annotated genes: Chromatin organisation > chromatin structure > structure modulation > regulatory factor (DEK) (11)
